Pathway: Monobactam biosynthesis - Salimicrobium sp. PL1-032A
KEGG pathway sapl00261
Organism: Salimicrobium sp. PL1-032A (Prokaryotes > Bacteria > Bacilli > Salimicrobium)
The steps and any description are KEGG's general ones. This genome's genes are matched to them by orthology.
Only part of this genome's gene assignments is listed here.
Class: Metabolism > Biosynthesis of other secondary metabolites

Reactions
L-Aspartate => 4-Phospho-L-aspartate. ATP + L-Aspartate <=> ADP + 4-Phospho-L-aspartate (R00480, EC 2.7.2.4). Catalysed by aspartate kinase: dapG (U0355_07580).
Sulfate => Adenylyl sulfate. ATP + Sulfate <=> Diphosphate + Adenylyl sulfate (R00529, EC 2.7.7.4). Catalysed by bifunctional enzyme CysN/CysC: cysC (U0355_10565); sulfate adenylyltransferase subunit 2: cysD (U0355_10570).
Pyruvate + L-Aspartate 4-semialdehyde => (2S,4S)-4-Hydroxy-2,3,4,5-tetrahydrodipicolinate. L-Aspartate 4-semialdehyde + Pyruvate <=> (2S,4S)-4-Hydroxy-2,3,4,5-tetrahydrodipicolinate + H2O (R10147, EC 4.3.3.7). Catalysed by 4-hydroxy-tetrahydrodipicolinate synthase: dapA (U0355_07575), dapA (U0355_10685).
(2S,4S)-4-Hydroxy-2,3,4,5-tetrahydrodipicolinate => 2,3,4,5-Tetrahydrodipicolinate. 2,3,4,5-Tetrahydrodipicolinate + NAD+ + H2O <=> (2S,4S)-4-Hydroxy-2,3,4,5-tetrahydrodipicolinate + NADH + H+ (R04198, EC 1.17.1.8). Catalysed by 4-hydroxy-tetrahydrodipicolinate reductase: dapB (U0355_07055).
(2S,4S)-4-Hydroxy-2,3,4,5-tetrahydrodipicolinate => 2,3,4,5-Tetrahydrodipicolinate. 2,3,4,5-Tetrahydrodipicolinate + NADP+ + H2O <=> (2S,4S)-4-Hydroxy-2,3,4,5-tetrahydrodipicolinate + NADPH + H+ (R04199, EC 1.17.1.8). Catalysed by 4-hydroxy-tetrahydrodipicolinate reductase: dapB.

Other genes on the map
asd (U0355_07585): aspartate-semialdehyde dehydrogenase [K00133; EC 1.2.1.11]
